One subsystem of EMBL GEMs Cellulophaga fucicola DSM 24786, a genome-scale metabolic model of Cellulophaga fucicola DSM 24786: 8 reactions and 6 genes.
The model file names no subsystems; reactions are grouped by the subsystem or pathway that their identifiers have in BiGG, VMH, KEGG or MetaCyc, so a group may be only a fragment of its pathway.

1. Allantoinase, EC 3.5.2.5
   Allantoin + H2O -> Allantoate + H+  (cytosol)
   Genes: WP_072302689.1

2. GLYCL 2, EC 2.1.2.10
   CO2 + 5,10-Methylenetetrahydrofolate + NADH + Ammonium -> Glycine + NAD+ + 5,6,7,8-Tetrahydrofolate  (cytosol)
   Genes: WP_072302704.1

3. Carboxylic acid dissociation
   CO2 + H2O <-> Carbonic acid  (cytosol)
   Genes: WP_072303884.1 or WP_072303938.1

4. Nitric oxide dioxygenase, EC 1.14.12.17
   NADH + 2 Nitric oxide + 2 O2 -> H+ + NAD+ + 2 Nitrate  (cytosol)

5. Ferredoxin-nitrate reductase, EC 1.7.7.2
   2 H+ + Nitrate + 2 Reduced ferredoxin -> H2O + Nitrite + 2 Oxidized ferredoxin  (cytosol)
   Genes: WP_072304643.1

6. Nitric Oxide reductase (cytochrome b) periplasmic
   Menaquinol 8 [cytosol] + 2 Nitric oxide [periplasm] -> Menaquinone 8 [cytosol] + H2O [periplasm] + Nitrous oxide [periplasm]
   Genes: WP_072302138.1

7. Nitrite Reductase (Ubiquinole-8, periplasm)
   3 Ubiquinol-8 [cytosol] + 2 H+ [periplasm] + Nitrite [periplasm] -> 3 Ubiquinone-8 [cytosol] + 2 H2O [periplasm] + Ammonium [periplasm]

8. Ureidoglycolate hydrolase, EC 3.5.3.19
   2 H+ + H2O + (-)-Ureidoglycolate -> CO2 + Glyoxylate + 2 Ammonium  (cytosol)

Genes: WP_072302689.1, WP_072302704.1, WP_072303884.1, WP_072303938.1, WP_072304643.1, WP_072302138.1

Subsystem: Nitrogen metabolism